L-serine biosynthesis in Pseudidiomarina marina

Class: Amino-acid biosynthesis. Proteins placed by automatic annotation (unreviewed entries).

Sub-pathway: L-serine from 3-phospho-D-glycerate
Step 1 of 3: phosphoglycerate dehydrogenase (EC 1.1.1.95); 2-oxoglutarate reductase (EC 1.1.1.399). Genes: CWI76_10205 (A0A432YD07)
  (2R)-3-phosphoglycerate + NAD(+) = 3-phosphooxypyruvate + NADH + H(+) [RHEA:12641]
  (R)-2-hydroxyglutarate + NAD(+) = 2-oxoglutarate + NADH + H(+) [RHEA:49612]
Step 2 of 3: phosphoserine transaminase (EC 2.6.1.52). Genes: serC (CWI76_02210, A0A432YJH6)
  O-phospho-L-serine + 2-oxoglutarate = 3-phosphooxypyruvate + L-glutamate [RHEA:14329]
  4-(phosphooxy)-L-threonine + 2-oxoglutarate = (R)-3-hydroxy-2-oxo-4-phosphooxybutanoate + L-glutamate [RHEA:16573]
Step 3 of 3: phosphoserine phosphatase (EC 3.1.3.3). Genes: serB (CWI76_11460, A0A432YAJ1)
  O-phospho-L-serine + H2O = L-serine + phosphate [RHEA:21208]
  O-phospho-D-serine + H2O = D-serine + phosphate [RHEA:24873]
